Protein degradation > peptide tagging > Related-to-Ubiquitin (RUB/NEDD8)-anchor modification (neddylation) > RUB deconjugation of neddylated cullin > COP9 signalosome complex > CSN5 component
Arabidopsis thaliana, MapMan bin assignment (Mercator4 X4, Ensembl Plants 39)

Identifier: 19.4.3.7.1.5
Parent bin: Protein degradation > peptide tagging > Related-to-Ubiquitin (RUB/NEDD8)-anchor modification (neddylation) > RUB deconjugation of neddylated cullin > COP9 signalosome complex

Genes assigned to this bin (1):
- CSN5A (COP9 signalosome 5A)
